Organism: Mycobacterium attenuatum. Proteins placed by automatic annotation (unreviewed entries).

Sub-pathway: spermidine from putrescine
Step 1 of 1: spermidine synthase (EC 2.5.1.16). Genes: speE_2 (LAUMK136_02146, A0A498PYN5), ldc (LAUMK136_05457, A0A498QKM0)
  S-adenosyl 3-(methylsulfanyl)propylamine + putrescine = S-methyl-5'-thioadenosine + spermidine + H(+) [RHEA:12721]

Pathway: spermidine biosynthesis (amine and polyamine biosynthesis) in Mycobacterium attenuatum.
